One subsystem of AGORA2 Actinomyces naeslundii ERR2221356, a genome-scale metabolic model of Actinomyces naeslundii ERR2221356, version 2.01: 8 reactions and 8 genes.

1. Alanine dehydrogenase (EC 1.4.1.1)
   L-alanine + H2O + NAD+ ⇌ H+ + NADH + Ammonium + Pyruvate  (cytosol)
   Genes: ERR2221356.contigs.RAST.CDS.207

2. Alanine Racemase, EC 5.1.1.1
   L-alanine ⇌ D-alanine  (cytosol)
   Genes: ERR2221356.contigs.RAST.CDS.2078

3. D-alanine--D-alanine ligase (EC 6.3.2.4)
   2 D-alanine + ATP → ADP + D-Alanyl-D-alanine + H+ + phosphate  (cytosol)

4. Argininosuccinate Synthase, EC 6.3.4.5
   L-aspartate + ATP + L-citrulline → AMP + N(omega)-(L-Arginino)succinate + H+ + Diphosphate  (cytosol)
   Genes: ERR2221356.contigs.RAST.CDS.66

5. Argininosuccinate Lyase, EC 4.3.2.1
   N(omega)-(L-Arginino)succinate ⇌ L-arginine + Fumarate  (cytosol)
   Genes: ERR2221356.contigs.RAST.CDS.63

6. Asparagine Synthase (Glutamine-Hydrolysing), EC 6.3.5.4
   L-aspartate + ATP + L-glutamine + H2O → AMP + L-asparagine + L-glutamate + H+ + Diphosphate  (cytosol)
   Genes: ERR2221356.contigs.RAST.CDS.249

7. Aspartate Transaminase, EC 2.6.1.1
   2-Oxoglutarate + L-aspartate ⇌ L-glutamate + Oxaloacetate  (cytosol)
   Genes: ERR2221356.contigs.RAST.CDS.2011 or ERR2221356.contigs.RAST.CDS.481

8. L-aspartase, EC 4.3.1.1
   L-aspartate → Fumarate + Ammonium  (cytosol)
   Genes: ERR2221356.contigs.RAST.CDS.490

Genes: ERR2221356.contigs.RAST.CDS.207, ERR2221356.contigs.RAST.CDS.2078, ERR2221356.contigs.RAST.CDS.63, ERR2221356.contigs.RAST.CDS.66, ERR2221356.contigs.RAST.CDS.249, ERR2221356.contigs.RAST.CDS.490, ERR2221356.contigs.RAST.CDS.2011, ERR2221356.contigs.RAST.CDS.481

Subsystem: Alanine and aspartate metabolism